Genes controlling nephrogenesis
Organism: Bos taurus. WikiPathways WP4823.
This pathway was inferred from Homo sapiens pathway WP4823.gpml (WP4823_r141762) with a 98.0% conversion rate.
Classified as: CAKUT; signaling pathway

Kidneys develop from intermediate mesoderm under the timed or sequential control of a growing number of genes. These genes have been identified at various stages of glomerulotubular development in the mammalian kidney. The genes listed have been tested in various genetically modified mice, and their location corresponds to the classical stages of kidney development postulated by Saxen in 1987.

Interactions (the order is not curated; it follows the arrows of the diagram):
1. SHH stimulates GLI3

Also drawn, without a connecting line: CTNNB1; ETV4; PAX2; LHX1; PDGFB; PDGFRB; EYA1; CXCR4; CXCL12; SIX1; NOTCH2; ITGA8; ITGB1; NPHS1; FGFR2; NCK1; NCK2; HOXA11; HOXD11; CD36 (LOC518526); FOXC1; CD2AP; FOXD1; SLIT2; ROBO2; KIRREL1; WT1; TCF21; WNT4; NPHS2; MAFB; FOXC2; ILK; EMX2; LAMB2; HNF1B; LMX1B; FGF8; MAGI2; ITGA3; VEGFA; KDR

Genes and proteins (46): MAGI2, ILK, ETV4, SHH, GLI3, MAFB, LHX1, CTNNB1, HNF1B, EYA1, ITGB1, ITGA3, LMX1B, GDNF, CXCR4, SIX1, FOXD1, PDGFB, HOXA11, CXCL12, VEGFA, KIRREL1, LAMB2, KDR, WT1, FOXC2, NCK1, ITGA8, NPHS2, NPHS1, FGF8, RET, CD2AP, WNT4, ROBO2, NCK2, FOXC1, NOTCH2, TCF21, PDGFRB, PAX2, LOC518526, SLIT2, EMX2, FGFR2, HOXD11

Diagram labels: regulation; Ureteric bud induction; Pretubular aggregation; S-shape; Comma-shape; Capillary loop; Mature glomerulus; Nephrogenesis
Notes on components:
- LHX1: formerly known as LIM-1, LIM1, LIM homeobox 1
Literature for components:
- HNF1B: PMID 20378641
- EYA1: PMID 9361030
References:
- Heidet L et al. (2010) Spectrum of HNF1B mutations in a large cohort of patients who harbor renal diseases. Clin J Am Soc Nephrol. PMID 20378641
- Jameson J et al. (2018) Cellular and Molecular Biology of the Kidney. In: Jameson J, Fauci AS, Kasper DL, Hauser SL, Longo DL, Loscalzo J. eds. Harrison's Principles of Internal Medicine, 20e. McGraw-Hill https://accessmedicine.mhmedical.com/content.aspx?bookid=2129§ionid=181950772. ISBN 978-1259644030
- Abdelhak S et al. (1997) Clustering of mutations responsible for branchio-oto-renal (BOR) syndrome in the eyes absent homologous region (eyaHR) of EYA1. Hum Mol Genet. PMID 9361030